One subsystem of Path2Models BMID000000141541, a genome-scale metabolic model of Drosophila willistoni: 22 reactions and 37 genes.
The model assigns no subsystems; reactions are grouped by the KEGG pathway of their KEGG reaction, so a group may be only a fragment of its pathway. Arrows are two-way because the pipeline did not curate directions.

- (6S)-5,6,7,8-tetrahydrofolate + N-formylmethionyl-tRNA(fMet) <=> 10-formyltetrahydrofolate(2-) + Met-tRNA(Met) in the intracellular. 10-Formyltetrahydrofolate:L-methionyl-tRNA N-formyltransferase (EC 2.1.2.9), encoded by LOC6651347.
- H(+) + diphosphate(3-) + AMP + Met-tRNA(Met) <=> ATP + L-methionine zwitterion + tRNA(Met) in the intracellular. L-Methionine:tRNAMet ligase (AMP-forming) (EC 6.1.1.10), encoded by MetRS-m or MetRS.
- ATP + L-glutamate + tRNA(Glu) <=> diphosphate(3-) + AMP + L-glutamyl-tRNA(Glu) in the intracellular. L-glutamate:tRNA(Glu) ligase (AMP-forming) (EC 6.1.1.17, 6.1.1.24), encoded by GluProRS or GluRS-m.
- H(+) + diphosphate(3-) + AMP + L-isoleucyl-tRNA(Ile) <=> L-isoleucine zwitterion + ATP + tRNA(Ile) in the intracellular. L-Isoleucine:tRNA(Ile) ligase (AMP-forming) (EC 6.1.1.5), encoded by IleRS or IleRS-m.
- H(+) + diphosphate(3-) + AMP + Asn-tRNA(Asn) <=> L-asparagine zwitterion + ATP + tRNA(Asn) in the intracellular. L-Asparagine:tRNA(Asn) ligase (AMP-forming) (EC 6.1.1.22), encoded by AsnRS-m or AsnRS.
- H(+) + diphosphate(3-) + AMP + L-histidyl-tRNA(His) <=> L-histidine zwitterion + ATP + tRNA(His) in the intracellular. L-Histidine:tRNA(His) ligase (AMP-forming) (EC 6.1.1.21), encoded by HisRS.
- H(+) + diphosphate(3-) + AMP + L-phenylalanyl-tRNA(Phe) <=> ATP + tRNA(Phe) + L-phenylalanine in the intracellular. L-Phenylalanine:tRNA(Ala) ligase (AMP-forming) (EC 6.1.1.20), encoded by beta-PheRS or PheRS-m or alpha-PheRS.
- 2 H(+) + diphosphate(3-) + AMP + Arg-tRNA(Arg) <=> ATP + L-argininium(1+) + tRNA(Arg) in the intracellular. L-Arginine:tRNA(Arg) ligase (AMP-forming) (EC 6.1.1.19), encoded by ArgRS-m or ArgRS.
- H(+) + diphosphate(3-) + AMP + Gln-tRNA(Gln) <=> ATP + L-glutamine zwitterion + tRNA(Gln) in the intracellular. L-Glutamine:tRNA(Gln) ligase (AMP-forming) (EC 6.1.1.18), encoded by GlnRS.
- H(+) + ATP + L-cysteine zwitterion + tRNA(Cys) <=> diphosphate(3-) + AMP + L-cysteinyl-tRNA(Cys) in the intracellular. L-Cysteine:tRNA(Cys) ligase (AMP-forming) (EC 6.1.1.16), encoded by CysRS or CysRS-m.
- H(+) + diphosphate(3-) + AMP + glycyl-tRNA(Gly) <=> glycine + ATP + tRNA(Gly) in the intracellular. glycine:tRNA(Gly) ligase (AMP-forming) (EC 6.1.1.14), encoded by GlyRS.
- ATP + L-aspartate(1-) + tRNA(Asp) <=> diphosphate(3-) + AMP + L-aspartyl-tRNA(Asn) in the intracellular. L-Aspartate:tRNA(Asp) ligase (AMP-forming) (EC 6.1.1.12, 6.1.1.23), encoded by AspRS-m or LOC6638405.
- H(+) + diphosphate(3-) + AMP + L-seryl-tRNA(Ser) <=> ATP + L-serine + tRNA(Ser) in the intracellular. L-Serine:tRNA(Ser) ligase (AMP-forming) (EC 6.1.1.11), encoded by SerRS-m or Slimp or SerRS.
- H(+) + ATP + L-serine + tRNA(Sec) <=> diphosphate(3-) + AMP + L-seryl-tRNA(Sec) in the intracellular. L-serine:tRNASec ligase (AMP-forming) (EC 6.1.1.11), encoded by SerRS-m or Slimp or SerRS.
- H(+) + diphosphate(3-) + AMP + L-valyl-tRNA(Val) <=> L-valine zwitterion + ATP + tRNA(Val) in the intracellular. L-Valine:tRNAVal ligase (AMP-forming) (EC 6.1.1.9), encoded by ValRS-m or ValRS.
- H(+) + diphosphate(3-) + AMP + Ala-tRNA(Ala) <=> ATP + L-alanine zwitterion + tRNA(Ala) in the intracellular. L-Alanine:tRNA(Ala) ligase (AMP-forming) (EC 6.1.1.7), encoded by AlaRS-m or AlaRS.
- H(+) + ATP + L-lysinium(1+) + MNXM95609 <=> diphosphate(3-) + AMP + L-lysyl-tRNA(Lys) in the intracellular. L-Lysine:tRNALys ligase (AMP-forming) (EC 6.1.1.6), encoded by LysRS.
- H(+) + diphosphate(3-) + AMP + Leu-tRNA(Leu) <=> L-leucine zwitterion + ATP + tRNA(Leu) in the intracellular. L-Leucine:tRNA(Leu) ligase (AMP-forming) (EC 6.1.1.4), encoded by LeuRS or LeuRS-m.
- H(+) + diphosphate(3-) + AMP + L-threonyl-tRNA(Thr) <=> L-threonine zwitterion + ATP + tRNA(Thr) in the intracellular. L-Threonine:tRNA(Thr) ligase (AMP-forming) (EC 6.1.1.3), encoded by ThrRS.
- H(+) + diphosphate(3-) + AMP + L-tryptophyl-tRNA(Trp) <=> ATP + tRNA(Trp) + L-tryptophan zwitterion in the intracellular. L-Tryptophan -tRNA(Trp) ligase (AMP-forming) (EC 6.1.1.2), encoded by TrpRS-m or TrpRS.
- H(+) + diphosphate(3-) + AMP + L-tyrosyl-tRNA(Tyr) <=> ATP + L-tyrosine zwitterion + tRNA(Tyr) in the intracellular. L-Tyrosine:tRNA(Tyr) ligase (AMP-forming) (EC 6.1.1.1), encoded by TyrRS or TyrRS-m.
- H(+) + diphosphate(3-) + AMP + L-prolyl-tRNA(Pro) <=> L-proline + ATP + tRNA(Pro) in the intracellular. L-proline:tRNA(Pro) ligase (AMP-forming) (EC 6.1.1.15), encoded by GluProRS or ProRS-m.

Subsystem: Aminoacyl-tRNA biosynthesis